N-acetylmuramate degradation in Candidatus Jettenia caeni

Class: Amino-sugar metabolism. Proteins placed by automatic annotation (unreviewed entries).

Member: N-acetylmuramic acid 6-phosphate etherase (EC 4.2.1.126). Genes: murQ (KSU1_D0539, I3IQ53)
  N-acetyl-D-muramate 6-phosphate + H2O = N-acetyl-D-glucosamine 6-phosphate + (R)-lactate [RHEA:26410]
